PlantSEED subsystem: Choline biosynthesis

Organism: Capsella rubella. PlantSEED functional roles with their genes and reactions; genes were assigned by protein similarity to curated Arabidopsis enzymes.

Cholinephosphate cytidylyltransferase (EC 2.7.7.15)
  genes: Carubv10005379m, Carubv10023641m
  CTP + H+ + Phosphocholine <=> PPi + CDPcholine
Diacylglycerol cholinephosphotransferase (EC 2.7.8.2)
  genes: Carubv10017594m, Carubv10011704m
  CDPcholine + 1,2-Diacyl-sn-glycerol <=> CMP + H+ + Lecithin
Phospholipase D (EC 3.1.4.4)
  genes: Carubv10012996m, Carubv10000238m, Carubv10008323m, Carubv10025073m, Carubv10000454m, Carubv10006387m, Carubv10015182m, Carubv10012874m, Carubv10010904m
  H2O + Lecithin <=> H+ + Choline + L-PHOSPHATIDATE
Phosphoethanolamine N-methyltransferase (EC 2.1.1.103)
  genes: Carubv10013541m, Carubv10011038m, Carubv10008968m, Carubv10020173m
  S-Adenosyl-L-methionine + Phosphoethanolamine <=> S-Adenosyl-homocysteine + H+ + N-Methylethanolamine phosphate
  S-Adenosyl-homocysteine + H+ + Phosphocholine => S-Adenosyl-L-methionine + Phosphodimethylethanolamine
  S-Adenosyl-L-methionine + N-Methylethanolamine phosphate <=> S-Adenosyl-homocysteine + H+ + Phosphodimethylethanolamine
L-Serine decarboxylase (EC 4.1.1.-)
  genes: Carubv10008789m
  L-Serine + H+ => CO2 + Aminoethanol
Ethanolamine kinase (EC 2.7.1.82)
  genes: Carubv10025223m
  ATP + Aminoethanol <=> ADP + H+ + Phosphoethanolamine

Class: Lipids

MetaCyc pathways covered: choline biosynthesis I; choline biosynthesis II; choline biosynthesis III